Sulfur relay system - Companilactobacillus futsaii
KEGG pathway lft04122
Organism: Companilactobacillus futsaii (Prokaryotes > Bacteria > Bacilli > Companilactobacillus)
Projected from a reference pathway through KEGG orthologs, so not all of it need apply to this organism.
Class: Genetic Information Processing > Folding, sorting and degradation

[Interactions and regulation (reference wiring, genes placed by orthology)]
- FG051_07470 [iscS]/FG051_07625 [iscS] activates thiI.

[Genes]
- FG051_07470: cysteine desulfurase [K04487; EC 2.8.1.7]
- FG051_07625: cysteine desulfurase [K04487; EC 2.8.1.7]
- mnmA (FG051_07460): tRNA 2-thiouridine(34) synthase MnmA [K00566; EC 2.8.1.13]
- thiI (FG051_07620): tRNA 4-thiouridine(8) synthase ThiI [K03151; EC 2.8.1.4]
